# Cell cycle organisation > mitosis and meiosis > meiotic recombination > meiotic crossover > class II interference-insensitive crossover pathway > MUS81-dependent pathway > MUS81-EME1 Holliday junction cleavage heterodimer > component EME1

Organism: Secale cereale
Source: MapMan bin assignment (PLAZA 5.0)

Genes assigned to this bin (4):
GWHGASIY043051, GWHGASIY009977, GWHGASIY011492, GWHGASIY011494

Identifier: 13.3.5.5.2.1.1.2
Parent bin: Cell cycle organisation > mitosis and meiosis > meiotic recombination > meiotic crossover > class II interference-insensitive crossover pathway > MUS81-dependent pathway > MUS81-EME1 Holliday junction cleavage heterodimer
